Photosynthesis > photophosphorylation > photosystem II > repair and reassembly cycle > assembly factor (MET1)
Manihot esculenta, MapMan bin assignment (MapMan store resource 540)

Identifier: 1.1.1.4.7
Parent bin: Photosynthesis > photophosphorylation > photosystem II > repair and reassembly cycle

Genes assigned to this bin (1):
- LOC110601001 (protein MET1, chloroplastic)
